# Photosynthesis > calvin cycle > ribulose-1,5-bisphosphat carboxylase/oxygenase (RuBisCo) activity > RuBisCo assembly > CPN60 chaperonin heterodimer > subunit alpha

Organism: Vanilla planifolia
Source: MapMan bin assignment (PLAZA 5.0)

Genes assigned to this bin (1):
- HPP92_015165

Identifier: 1.2.1.2.1.1
Parent bin: Photosynthesis > calvin cycle > ribulose-1,5-bisphosphat carboxylase/oxygenase (RuBisCo) activity > RuBisCo assembly > CPN60 chaperonin heterodimer
